Organism: Psychrobacillus vulpis. Proteins placed by automatic annotation (unreviewed entries).

Sub-pathway: (S)-dihydroorotate from bicarbonate
Step 1 of 3: carbamoyl-phosphate synthase (glutamine-hydrolyzing) (EC 6.3.5.5); glutaminase (EC 3.5.1.2). Genes: carA (FG384_04300, A0A544TTP6)
  hydrogencarbonate + L-glutamine + 2 ATP + H2O = carbamoyl phosphate + L-glutamate + 2 ADP + phosphate + 2 H(+) [RHEA:18633]
  L-glutamine + H2O = L-glutamate + NH4(+) [RHEA:15889]
Step 1 of 3: carbamoyl-phosphate synthase (glutamine-hydrolyzing) (EC 6.3.5.5); carbamoyl-phosphate synthase (ammonia) (EC 6.3.4.16). Genes: carB (FG384_04305, A0A544TTS3)
  hydrogencarbonate + L-glutamine + 2 ATP + H2O = carbamoyl phosphate + L-glutamate + 2 ADP + phosphate + 2 H(+) [RHEA:18633]
  hydrogencarbonate + NH4(+) + 2 ATP = carbamoyl phosphate + 2 ADP + phosphate + 2 H(+) [RHEA:18029]
Step 2 of 3: aspartate carbamoyltransferase (EC 2.1.3.2). Genes: pyrB (FG384_04290, A0A544TTN5)
  carbamoyl phosphate + L-aspartate = N-carbamoyl-L-aspartate + phosphate + H(+) [RHEA:20013]
Step 3 of 3: dihydroorotase (EC 3.5.2.3). Genes: pyrC (FG384_04295, A0A544TTM6)
  (S)-dihydroorotate + H2O = N-carbamoyl-L-aspartate + H(+) [RHEA:24296]

Sub-pathway: orotate from (S)-dihydroorotate (NAD(+) route)
Step 1 of 1: dihydroorotate dehydrogenase (NAD(+)) (EC 1.3.1.14). Genes: pyrD (FG384_04315, A0A544TTT2)
  (S)-dihydroorotate + NAD(+) = orotate + NADH + H(+) [RHEA:13513]
  (S)-dihydroorotate + A = orotate + AH2 [RHEA:18073]

Sub-pathway: UMP from orotate
Step 1 of 2: orotate phosphoribosyltransferase (EC 2.4.2.10). Genes: pyrE (FG384_04325, A0A544TTT0)
  orotidine 5'-phosphate + diphosphate = orotate + 5-phospho-alpha-D-ribose 1-diphosphate [RHEA:10380]
Step 2 of 2: orotidine-5'-phosphate decarboxylase (EC 4.1.1.23). Genes: pyrF (FG384_04320, A0A544TTM9)
  orotidine 5'-phosphate + H(+) = UMP + CO2 [RHEA:11596]

Not placed at a step:
Other members. Genes: pyrK (FG384_04310, A0A544TTR1)

Pathway: UMP biosynthesis via de novo pathway (pyrimidine metabolism) in Psychrobacillus vulpis.
